Organism: Bythopirellula goksoeyrii. Proteins placed by automatic annotation (unreviewed entries).

Sub-pathway: L-serine from 3-phospho-D-glycerate
Step 1 of 3: phosphoglycerate dehydrogenase (EC 1.1.1.95); 2-oxoglutarate reductase (EC 1.1.1.399). Genes: serA (Pr1d_01050, A0A5B9Q1L6)
  (2R)-3-phosphoglycerate + NAD(+) = 3-phosphooxypyruvate + NADH + H(+) [RHEA:12641]
  (R)-2-hydroxyglutarate + NAD(+) = 2-oxoglutarate + NADH + H(+) [RHEA:49612]
Step 2 of 3: phosphoserine transaminase (EC 2.6.1.52). Genes: serC (Pr1d_01060, A0A5B9Q5N2)
  O-phospho-L-serine + 2-oxoglutarate = 3-phosphooxypyruvate + L-glutamate [RHEA:14329]
  4-(phosphooxy)-L-threonine + 2-oxoglutarate = (R)-3-hydroxy-2-oxo-4-phosphooxybutanoate + L-glutamate [RHEA:16573]

Pathway: L-serine biosynthesis (amino-acid biosynthesis) in Bythopirellula goksoeyrii.
